# Acarbose and validamycin biosynthesis - Microlunatus elymi
KEGG pathway mik00525
Organism: Microlunatus elymi (Prokaryotes > Bacteria > Actinomycetota > Microlunatus)
Genes are placed on KEGG's reference pathway by orthology. The organism may not use every step.
Only part of this genome's gene assignments is listed here.
Class: Metabolism > Biosynthesis of other secondary metabolites

Reactions:
  D-Glucose 1-phosphate => dTDP-glucose. dTTP + D-Glucose 1-phosphate <=> Diphosphate + dTDP-glucose (R02328, EC 2.7.7.24). Catalysed by glucose-1-phosphate thymidylyltransferase: rfbA (FOE78_22555).
  dTDP-glucose => dTDP-4-oxo-6-deoxy-D-glucose. dTDP-glucose <=> dTDP-4-oxo-6-deoxy-D-glucose + H2O (R06513, EC 4.2.1.46). Catalysed by dTDP-glucose 4,6-dehydratase: rfbB (FOE78_22550).
